Propanoate metabolism - Catenovulum adriaticum
KEGG pathway catt00640
Organism: Catenovulum adriaticum (Prokaryotes > Bacteria > other Gammaproteobacteria > Catenovulum)
The steps and any description are KEGG's general ones. This genome's genes are matched to them by orthology.
Class: Metabolism > Carbohydrate metabolism

## Reactions
Propenoyl-CoA <=> 3-Hydroxypropionyl-CoA. 3-Hydroxypropionyl-CoA <=> Propenoyl-CoA + H2O (R03045, EC 4.2.1.17). Catalysed by 3-hydroxyacyl-CoA dehydrogenase / enoyl-CoA hydratase / 3-hydroxybutyryl-CoA epimerase: fadJ (OLW01_05820); 3-hydroxyacyl-CoA dehydrogenase / enoyl-CoA hydratase / 3-hydroxybutyryl-CoA epimerase / enoyl-CoA isomerase: fadB (OLW01_12680).
(Z)-But-2-ene-1,2,3-tricarboxylate <=> (2S,3R)-3-Hydroxybutane-1,2,3-tricarboxylate. (2S,3R)-3-Hydroxybutane-1,2,3-tricarboxylate <=> (Z)-But-2-ene-1,2,3-tricarboxylate + H2O (R04425, EC 4.2.1.99). Catalysed by aconitate hydratase 2 / 2-methylisocitrate dehydratase: OLW01_12200.
Propanoyl-CoA <=> Propionyladenylate. Propionyladenylate + CoA <=> AMP + Propanoyl-CoA (R00926, EC 6.2.1.1). Catalysed by acetyl-CoA synthetase: acs (OLW01_04895).
Propionyladenylate <=> Propanoate. ATP + Propanoate <=> Diphosphate + Propionyladenylate (R01354, EC 6.2.1.1). Catalysed by acetyl-CoA synthetase: acs.
Propanoyl phosphate <=> Propanoyl-CoA. Propanoyl-CoA + Orthophosphate <=> Propanoyl phosphate + CoA (R00921, EC 2.3.1.8). Catalysed by phosphate acetyltransferase: pta (OLW01_13545).
Enzyme N6-(dihydrolipoyl)lysine => Enzyme N6-(lipoyl)lysine. Enzyme N6-(dihydrolipoyl)lysine + NAD+ <=> Enzyme N6-(lipoyl)lysine + NADH + H+ (R07618, EC 1.8.1.4). Catalysed by dihydrolipoyl dehydrogenase: lpdA (OLW01_11095).
Propanoate <=> Propanoyl phosphate. ATP + Propanoate <=> ADP + Propanoyl phosphate (R01353, EC 2.7.2.1). Catalysed by acetate kinase: OLW01_13540.
Acetyl-CoA => Malonyl-CoA. ATP + Acetyl-CoA + HCO3- <=> ADP + Orthophosphate + Malonyl-CoA (R00742, EC 6.4.1.2). Catalysed by acetyl-CoA carboxylase, biotin carboxylase subunit: accC (OLW01_10485); acetyl-CoA carboxylase carboxyl transferase subunit alpha: accA (OLW01_16615); acetyl-CoA carboxylase carboxyl transferase subunit beta: accD (OLW01_08355); acetyl-CoA carboxylase biotin carboxyl carrier protein: accB (OLW01_10480).
Succinate <=> Succinyl-CoA. ATP + Succinate + CoA <=> ADP + Orthophosphate + Succinyl-CoA (R00405, EC 6.2.1.5). Catalysed by succinyl-CoA synthetase alpha subunit: sucD (OLW01_05700); succinyl-CoA synthetase beta subunit: sucC (OLW01_05695).
Methylglyoxal => Hydroxyacetone. Methylglyoxal + NADPH + H+ <=> Hydroxyacetone + NADP+ (R02528, EC 1.1.1.-). Catalysed by NADP-dependent alcohol dehydrogenase: OLW01_01260.
